MapMan bin: Lipid metabolism > fatty acid metabolism > citrate shuttle > MPC pyruvate carrier complex
Species: Manihot esculenta
Database: MapMan bin assignment (MapMan store resource 540)
Identifier: 5.1.1.5
Parent bin: Lipid metabolism > fatty acid metabolism > citrate shuttle
Child terms with annotated genes: Lipid metabolism > fatty acid metabolism > citrate shuttle > MPC pyruvate carrier complex > component MPC1 (3); Lipid metabolism > fatty acid metabolism > citrate shuttle > MPC pyruvate carrier complex > component MPC2 (2)

Lipid metabolism > fatty acid metabolism > citrate shuttle > MPC pyruvate carrier complex > component MPC1 (3):
- LOC110616692 (mitochondrial pyruvate carrier 1)
- LOC110599980 (mitochondrial pyruvate carrier 1)
- LOC110605522 (mitochondrial pyruvate carrier 1)

Lipid metabolism > fatty acid metabolism > citrate shuttle > MPC pyruvate carrier complex > component MPC2 (2):
LOC110604006, LOC110630332
